Organism: Carica papaya
Source: MapMan bin assignment (PLAZA 5.0)

Genes assigned to this bin (2):
- Cpa.g.sc1.429
- Cpa.g.sc81.110

MapMan bin: Phytohormone action > abscisic acid > perception and signalling > signal transducer (SDIR1)
Identifier: 11.1.2.5
Parent bin: Phytohormone action > abscisic acid > perception and signalling
